Pathway: Lysine degradation - Syntrophothermus lipocalidus
KEGG pathway slp00310
Organism: Syntrophothermus lipocalidus (Prokaryotes > Bacteria > Clostridia > Syntrophothermus)
Genes are placed on KEGG's reference pathway by orthology. The organism may not use every step.
Class: Metabolism > Amino acid metabolism

[Reactions]
* Acetoacetyl-CoA => Acetyl-CoA. 2 Acetyl-CoA <=> CoA + Acetoacetyl-CoA (R00238, EC 2.3.1.9). Catalysed by acetyl-CoA C-acetyltransferase: Slip_0284, Slip_0465, Slip_0479, Slip_0499, Slip_0880, Slip_1236, Slip_1985, Slip_1988, Slip_2085.
* Enzyme N6-(dihydrolipoyl)lysine => Enzyme N6-(lipoyl)lysine. Enzyme N6-(dihydrolipoyl)lysine + NAD+ <=> Enzyme N6-(lipoyl)lysine + NADH + H+ (R07618, EC 1.8.1.4). Catalysed by dihydrolipoyl dehydrogenase: Slip_2184.
* Cadaverine => 5-Aminopentanal. Cadaverine + 2-Oxoglutarate <=> 5-Aminopentanal + L-Glutamate (R12214, EC 2.6.1.82). Catalysed by putrescine aminotransferase: Slip_1325.
